Dimethylallyl diphosphate biosynthesis in Rubellimicrobium mesophilum DSM 19309

Class: Isoprenoid biosynthesis. Proteins placed by automatic annotation (unreviewed entries).

Sub-pathway: dimethylallyl diphosphate from (2E)-4-hydroxy-3-methylbutenyl diphosphate
Step 1 of 1: 4-hydroxy-3-methylbut-2-enyl diphosphate reductase (EC 1.17.7.4). Genes: ispH (Rumeso_00358, A0A017HUH6)
  isopentenyl diphosphate + 2 oxidized [2Fe-2S]-[ferredoxin] + H2O = (2E)-4-hydroxy-3-methylbut-2-enyl diphosphate + 2 reduced [2Fe-2S]-[ferredoxin] + 2 H(+) [RHEA:24488]
  dimethylallyl diphosphate + 2 oxidized [2Fe-2S]-[ferredoxin] + H2O = (2E)-4-hydroxy-3-methylbut-2-enyl diphosphate + 2 reduced [2Fe-2S]-[ferredoxin] + 2 H(+) [RHEA:24825]
